octaprenyl diphosphate biosynthesis

Organism: Zea mays CML103
Source: MaizeGDB_E2P2_CML103 E2P2 pathway table (computationally predicted pathway/genome database)

Reaction steps:
1. (2E,6E)-farnesyl diphosphate + 5 3-methylbut-3-en-1-yl diphosphate => all-trans-octaprenyl diphosphate + 5 diphosphate (EC 2.5.1.90; RXN-8992)
   enzyme: all-trans-octaprenyl-diphosphate synthase, encoded by Zm00021ab301700

Genes (1): Zm00021ab301700

Identifier: PWY-5783
Pathway class: All-trans Polyprenyl Diphosphate Biosynthesis
Linked pathways: all-trans-octaprenyl diphosphate -> demethylmenaquinol-8 biosynthesis I; (2E,6E)-farnesyl diphosphate -> trans, trans-farnesyl diphosphate biosynthesis; all-trans-octaprenyl diphosphate -> demethylmenaquinol-8 biosynthesis I -> ubiquinol-8 biosynthesis (early decarboxylation)
Evidence in the reference record: experimental

Summary (from the reference record of this pathway):
In this pathway multiple units of isopentenyl diphosphate (IPP) undergo a series of polymerizations to form a polyisoprenoid chain.

The sequential addition of isoprenyl units to (2E,6E)-farnesyl diphosphate is performed by polyprenyl diphosphate synthase enzymes such as the Escherichia coli enzyme octaprenyl diphosphate synthase.

Additional isoprenoid units are added to a maximal length that is determined by the specific enzyme. Most organisms generate polyprenyl chains of predominantly one length. Once completed, the polyprenyl chain is incorporated into other molecules, such as quinones. The enzyme that attaches the polyprenyl chain to the quinone precursor molecule does not have a preference towards a particular length. Thus, the length of the polyprenyl chain in the mature quinone molecule is determined by the predominant polyprenyl diphosphate synthase enzyme of the organism.

In most organisms there is one type of a predominant quinone, with a specific polyprenyl chain length. However, most organisms also have minor amounts of quinones with a different polyprenyl chain length. Quinones containing chains of 8 prenyl units are found in all kingdoms of life. They are particularly common among the Archaea (in the form of menaquinone-8) and the Enterobacteriaceae. For a review detailing the distribution of polyprenyl chain length in different bacteria, see [PMID 7022156].

In Escherichia coli K-12 the initial addition of two isoprenyl units to form (2E,6E)-farnesyl diphosphate is catalyzed by geranyl diphosphate synthase / farnesyl diphosphate synthase, encoded by ispA. Additional isoprenoid units are added sequentially to a maximal length of 8 units by octaprenyl diphosphate synthase, encoded by ispB.
